# Polyketide sugar unit biosynthesis - Spirosoma rhododendri
KEGG pathway srho00523
Organism: Spirosoma rhododendri (Prokaryotes > Bacteria > Bacteroidota > Spirosoma)
Genes are placed on KEGG's reference pathway by orthology. The organism may not use every step.
Class: Metabolism > Metabolism of terpenoids and polyketides

dTDP-L-Rha biosynthesis, Glc-1P => dTDP-L-Rha (module M00793, complete in this genome):
1) D-Glucose 1-phosphate => dTDP-glucose. dTTP + D-Glucose 1-phosphate <=> Diphosphate + dTDP-glucose (R02328, EC 2.7.7.24). Catalysed by glucose-1-phosphate thymidylyltransferase: rfbA (HH216_08120).
2) dTDP-glucose => dTDP-4-oxo-6-deoxy-D-glucose. dTDP-glucose <=> dTDP-4-oxo-6-deoxy-D-glucose + H2O (R06513, EC 4.2.1.46). Catalysed by dTDP-glucose 4,6-dehydratase: rfbB (HH216_08125), HH216_18890.
3) dTDP-4-oxo-6-deoxy-D-glucose <=> dTDP-4-dehydro-beta-L-rhamnose (R06514, EC 5.1.3.13). Catalysed by dTDP-4-dehydrorhamnose 3,5-epimerase: rfbC (HH216_22215).
4) dTDP-4-dehydro-beta-L-rhamnose => dTDP-L-rhamnose. dTDP-L-rhamnose + NADP+ <=> dTDP-4-dehydro-beta-L-rhamnose + NADPH + H+ (R02777, EC 1.1.1.133). Catalysed by dTDP-4-dehydrorhamnose reductase: HH216_06800.

Modules complete in this genome:
* dTDP-L-Rha biosynthesis, Glc-1P => dTDP-L-Rha (M00793)
